A KEGG organism pathway
Organism: Actinacidiphila glaucinigra (Prokaryotes > Bacteria > Actinomycetota > Actinacidiphila)
Genes are placed on KEGG's reference pathway by orthology. The organism may not use every step.

Genes:
* secY (OIE69_17620): preprotein translocase subunit SecY [K03076]
* secE (OIE69_17805): preprotein translocase subunit SecE [K03073]
* secG (OIE69_29610): preprotein translocase subunit SecG [K03075]
* OIE69_16920: hypothetical protein [K03072]
* secD (OIE69_32065): protein translocase subunit SecD [K03072]
* secF (OIE69_32070): protein translocase subunit SecF [K03074]
* secD (OIE69_04935): protein translocase subunit SecD [K12257]
* yajC (OIE69_32060): preprotein translocase subunit YajC [K03210]
* yidC (OIE69_20600): membrane protein insertase YidC [K03217]
* OIE69_24970: YidC/Oxa1 family membrane protein insertase [K03217]
* secA (OIE69_24540): preprotein translocase subunit SecA [K03070; EC 7.4.2.8]
* ffh (OIE69_13635): signal recognition particle protein [K03106; EC 3.6.5.4]
* ftsY (OIE69_13665): signal recognition particle-docking protein FtsY [K03110]
* OIE69_28650: ArsA family ATPase [K01551; EC 7.3.2.7, 7.3.-.-]
* tatA (OIE69_03830): Sec-independent protein translocase subunit TatA [K03116]
* tatA (OIE69_31350): Sec-independent protein translocase subunit TatA [K03116]
* OIE69_33570: twin-arginine translocase TatA/TatE family subunit [K03116]
* OIE69_03835: hypothetical protein [K03117]
* OIE69_15905: sec-independent translocase [K03117]
* tatC (OIE69_03825): twin-arginine translocase subunit TatC [K03118]
* tatC (OIE69_31355): twin-arginine translocase subunit TatC [K03118]
* lepB (OIE69_11630): signal peptidase I [K03100; EC 3.4.21.89]
* lepB (OIE69_13565): signal peptidase I [K03100; EC 3.4.21.89]
* lepB (OIE69_13570): signal peptidase I [K03100; EC 3.4.21.89]
* lepB (OIE69_13575): signal peptidase I [K03100; EC 3.4.21.89]
* lepB (OIE69_13580): signal peptidase I [K03100; EC 3.4.21.89]
* lepB (OIE69_38840): signal peptidase I [K03100; EC 3.4.21.89]
* OIE69_03485: signal peptidase II [K03101; EC 3.4.23.36]
* lspA (OIE69_28965): signal peptidase II [K03101; EC 3.4.23.36]

Name of this pathway: Protein export - Actinacidiphila glaucinigra
KEGG pathway agla03060
Class: Genetic Information Processing > Folding, sorting and degradation
